DTDP-L-rhamnose biosynthesis in Parolsenella catena

Class: Carbohydrate biosynthesis. Proteins placed by automatic annotation (unreviewed entries).

Member: dTDP-4-dehydrorhamnose 3,5-epimerase (EC 5.1.3.13). Genes: rfbC (Pcatena_12080, A0A3G9JYN5)
  dTDP-4-dehydro-6-deoxy-alpha-D-glucose = dTDP-4-dehydro-beta-L-rhamnose [RHEA:16969]
Other members. Genes: Pcatena_00380 (A0A3G9JVF9)
